vernolate biosynthesis II

Organism: Ananas comosus
Source: PineappleCyc enzyme list, placed on PMN pathways by enzyme name (computationally predicted pathway/genome database)

Reaction steps:
1. 1-palmitoyl-2-linoleoyl-phosphatidylcholine + a reduced [NADPH-hemoprotein reductase] + dioxygen => 1-palmitoyl-2-vernoloyl-phosphatidylcholine + an oxidized [NADPH-hemoprotein reductase] + H2O (EC 1.14.14.M33; RXN-11671)
   enzyme: linoleate epoxidase, encoded by Aco027333, Aco007568, Aco014865, Aco031448, Aco022262, Aco013290, Aco007776, Aco028513, Aco013286, Aco013288

Genes (10): Aco027333, Aco007568, Aco014865, Aco031448, Aco022262, Aco013290, Aco007776, Aco028513, Aco013286, Aco013288

Identifier: PWY-7634
Synonyms: vernolic acid biosynthesis II
Pathway class: Vernolate Biosynthesis
Linked pathways: a [glycerolipid]-linoleate -> linoleate biosynthesis I (plants)
Expected taxonomic range: Viridiplantae
Expected taxonomic range: Viridiplantae
References: PMID 8267615, 8489257, 11842164, 9572738

Summary (from the reference record of this pathway):
General Background Vernolate (vernolic acid) is an unusual fatty acid with an 18-carbon chain that contains a cis double bond at position 9 and an epoxy group at positions 12-13. This unusual fatty acid is found in high concentration (from 60 up to 75%) in seed oils of several Asteraceae genera, including Stokesia, Vernonia, and Crepis [PMID 7033990], as well as certain Euphorbiaceae species such as Euphorbia lagascae and Bernardia pulchella. Small amount of vernolate and related epoxy fatty acids are also found in Avena sativa (white oat) [PMID 18707115]. Epoxy fatty acids are valuable products and are widely used as plastisizers. The ability of the epoxy group to crosslink makes vernolate-containing oils useful in adhesives and coating materials such as paint. It can also be used as a precursor of monomeric components of nylon-11 and nylon-12. Several types of enzymes have been reported to catalyze the synthesis of vernolate from linoleate. In Crepis palaestina a fatty acid desaturase-like enzyme is responsible for the epoxidation (see vernolate biosynthesis I) [PMID 9572738]. In the plant Euphorbia lagascae two different enzymes have been described - a peroxygenase that can epoxidize free linoleate to generate vernolate [PMID 8267615, 21784965] (see vernolate biosynthesis III), and a cytochrome P450 enzyme (this pathway). About This Pathway The cytochrome P450 has been reported to act on linoleate bound to phosphatidylcholine [PMID 8489257] as well as on free linoleate [PMID 8267615]. A cDNA encoding the enzyme, CYP726A1, was isolated from Euphorbia lagascae and heterologously expressed in yeast, confirming its proposed activity [PMID 11842164]. Its epoxygenase activity was demonstrated in an in vitro enzyme assay with the labeled substrate sn-1-palmitoyl-sn-2-[1[14C]linoleoyl-phosphatidylcholine. The epoxygenase activity was also demonstrated in an in vivo assay of the transgenic yeast cells when the growth medium was supplied with either linoleate or α-linolenate [PMID 11842164].
